ICOSLG
Organism: Bos taurus

Ligands in cell-cell communication lists:
1. ICOS (Inducible T-cell costimulator): listed by ConnectomeDB2025; inferred from the human pair; PMID 23275603